N(7)-methylguanine-tRNA biosynthesis in Sorghum bicolor

Class: tRNA modification. Proteins placed by automatic annotation (unreviewed entries).

Member: tRNA (guanine(46)-N(7))-methyltransferase (EC 2.1.1.33). Genes: SORBI_3004G026100 (C5XTR1)
  guanosine(46) in tRNA + S-adenosyl-L-methionine = N(7)-methylguanosine(46) in tRNA + S-adenosyl-L-homocysteine [RHEA:42708]
Other members. Genes: SORBI_3001G091900 (C5X165)
